Organism: Asparagus officinalis
Source: MapMan bin assignment (PLAZA 5.0)

Genes assigned to this bin (3):
- evm.TU.AsparagusV1_02.327.V1.1
- evm.TU.AsparagusV1_08.1005.V1.1
- evm.TU.AsparagusV1_Unassigned.1131.V1.1

MapMan bin: Nutrient uptake > metal homeostasis > iron > long-distance iron transport > ferric-citrate complex transporter (FRD)
Identifier: 25.4.2.5.1
Parent bin: Nutrient uptake > metal homeostasis > iron > long-distance iron transport
